1414721.49 (emmamglass/ProbioticsAndWomensHealth): Lysine degradation
Organism: Faecalispora jeddahensis
3 reactions.
The model file names no subsystems; reactions are grouped by the subsystem or pathway that their identifiers have in BiGG, VMH, KEGG or MetaCyc, so a group may be only a fragment of its pathway.

1. L-Lysine 2,3-aminomutase, EC 5.4.3.2
   L-Lysine <-> L-beta-Lysine  (cytosol)

2. (3S)-3,6-Diaminohexanoate 5,6-aminomutase, EC 5.4.3.3
   L-beta-Lysine <-> (3S,5S)-3,5-Diaminocaproate  (cytosol)

3. L-erythro-3,5-diaminohexanoate:NAD+ oxidoreductase (deaminating), EC 1.4.1.11
   (3S,5S)-3,5-Diaminocaproate + H2O + NAD <-> (S)-5-Amino-3-oxohexanoate + NADH + NH3 + H+  (cytosol)